COMMD5
Organism: Homo sapiens
Evidence: text mining, prediction, high-throughput screens or automatic expansion of pathway diagrams; not curated as such by hand
Identifier: Q9GZQ3
Protein name: COMM domain-containing protein 5

Text-mined or predicted regulation:
- Transcription factors without a cited paper, each regulates transcription of COMMD5: ELK1, ETV1, ZNF274 [ReMap, DoRothEA confidence D]; HNF4A, MITF [PAZAR, DoRothEA confidence D]